Enzyme classification > EC_2 transferases > EC_2.7 transferase transferring phosphorus-containing group
Durio zibethinus, MapMan bin assignment (PLAZA 5.0)

Identifier: 50.2.7
Parent bin: Enzyme classification > EC_2 transferases

Genes assigned to this bin (341):
Duzib006G0001, Duzib023G0001, Duzib030G0001, Duzib036G0002, Duzib041G0125, Duzib041G0400, Duzib041G0552, Duzib041G0783, Duzib048G0002, Duzib052G0214, Duzib052G0468, Duzib052G0604, Duzib052G0606, Duzib052G0685, Duzib057G0004, Duzib057G0005, Duzib067G0002, Duzib068G0316, Duzib068G0343, Duzib068G0350, Duzib068G0727, Duzib080G0002, Duzib084G0133, Duzib084G0217, Duzib084G0343,
Duzib084G0555, Duzib084G0735, Duzib084G0806, Duzib084G1326, Duzib084G1419, Duzib093G0264, Duzib093G0414, Duzib093G0703, Duzib093G0738, Duzib093G0943, Duzib093G1122, Duzib093G1188, Duzib093G1601, Duzib093G1709, Duzib093G1989, Duzib106G0010, Duzib106G0043, Duzib106G0181, Duzib106G0234, Duzib106G0280, Duzib106G0284, Duzib106G0510, Duzib106G0528, Duzib106G0570, Duzib106G0598,
Duzib106G0612, Duzib106G0649, Duzib106G0658, Duzib106G0924, Duzib106G1034, Duzib106G1053, Duzib106G1091, Duzib106G1365, Duzib106G1540, Duzib106G1545, Duzib106G1744, Duzib106G1792, Duzib106G1821, Duzib106G1886, Duzib106G1938, Duzib106G1980, Duzib114G0039, Duzib114G0045, Duzib114G0141, Duzib114G0143, Duzib114G0173, Duzib114G0183, Duzib114G0209, Duzib114G0292, Duzib114G0359,
Duzib114G0415, Duzib114G0548, Duzib114G0558, Duzib114G0606, Duzib114G0637, Duzib114G0682, Duzib114G0751, Duzib114G0773, Duzib114G0796, Duzib114G0809, Duzib114G0891, Duzib114G0912, Duzib114G0951, Duzib114G0968, Duzib114G1019, Duzib115G0007, Duzib116G0144, Duzib116G0202, Duzib116G0783, Duzib116G0796, Duzib116G0827, Duzib116G0910, Duzib128G0006, Duzib128G0458, Duzib128G0544,
Duzib128G0691, Duzib128G0724, Duzib128G0877, Duzib128G1050, Duzib128G1051, Duzib128G1177, Duzib128G1538, Duzib128G1924, Duzib128G2036, Duzib128G2056, Duzib132G0077, Duzib132G0311, Duzib132G0701, Duzib132G1013, Duzib132G1091, Duzib132G1114, Duzib132G1215, Duzib133G0066, Duzib133G0126, Duzib133G0230, Duzib133G0441, Duzib133G0454, Duzib133G0558, Duzib133G0576, Duzib133G0597,
Duzib133G0605, Duzib133G0658, Duzib133G0738, Duzib133G0769, Duzib133G0873, Duzib133G0903, Duzib133G0940, Duzib133G0985, Duzib133G1115, Duzib133G1141, Duzib133G1222, Duzib133G1428, Duzib133G1469, Duzib133G1547, Duzib138G0067, Duzib138G0101, Duzib138G0561, Duzib138G0784, Duzib138G0859, Duzib138G1107, Duzib138G1150, Duzib138G1159, Duzib138G1371, Duzib138G1440, Duzib138G1555,
Duzib138G1594, Duzib138G1715, Duzib138G1871, Duzib147G0067, Duzib147G0071, Duzib147G0330, Duzib147G0696, Duzib147G0724, Duzib147G0984, Duzib147G1104, Duzib147G1354, Duzib150G0142, Duzib150G0194, Duzib150G0223, Duzib150G0580, Duzib150G0597, Duzib150G0724, Duzib150G1407, Duzib150G1442, Duzib151G0001, Duzib151G0154, Duzib151G0356, Duzib151G0659, Duzib151G1162, Duzib160G0027,
Duzib160G0095, Duzib160G0100, Duzib160G0544, Duzib160G0618, Duzib160G0779, Duzib160G0834, Duzib160G0905, Duzib160G0906, Duzib168G0323, Duzib168G0408, Duzib168G0451, Duzib168G0457, Duzib168G0593, Duzib168G0653, Duzib168G0666, Duzib168G0943, Duzib168G0992, Duzib168G1044, Duzib168G1166, Duzib168G1461, Duzib168G1497, Duzib168G1678, Duzib168G2253, Duzib168G2360, Duzib170G0700,
Duzib170G0766, Duzib170G0922, Duzib170G0948, Duzib170G0993, Duzib170G1150, Duzib177G0286, Duzib177G0383, Duzib177G0883, Duzib177G0998, Duzib177G1028, Duzib179G0003, Duzib179G0005, Duzib187G0313, Duzib187G0325, Duzib187G0367, Duzib187G0405, Duzib187G0473, Duzib187G0560, Duzib187G0711, Duzib187G0786, Duzib187G0821, Duzib187G0875, Duzib187G0906, Duzib187G1073, Duzib187G1180,
Duzib187G1210, Duzib187G1341, Duzib187G1542, Duzib187G1748, Duzib187G1852, Duzib187G1882, Duzib192G0265, Duzib192G0450, Duzib192G0555, Duzib192G0561, Duzib192G0752, Duzib192G0882, Duzib192G1017, Duzib205G0113, Duzib205G0117, Duzib205G0290, Duzib205G0446, Duzib205G0607, Duzib205G0870, Duzib205G1626, Duzib205G1916, Duzib205G2012, Duzib211G0145, Duzib212G0058, Duzib212G0121,
Duzib212G0166, Duzib212G0432, Duzib213G0019, Duzib213G0262, Duzib213G0294, Duzib213G0356, Duzib213G0381, Duzib213G0429, Duzib213G0487, Duzib213G0541, Duzib213G0547, Duzib213G0585, Duzib213G0625, Duzib213G0650, Duzib213G0676, Duzib213G0796, Duzib213G0808, Duzib213G0901, Duzib213G1049, Duzib213G1092, Duzib219G0001, Duzib220G0001, Duzib235G0204, Duzib235G0258, Duzib235G0263,
Duzib235G0299, Duzib235G0315, Duzib235G0359, Duzib235G0410, Duzib235G0661, Duzib235G0747, Duzib235G0765, Duzib235G0790, Duzib235G0924, Duzib235G0990, Duzib235G1113, Duzib235G1185, Duzib235G1276, Duzib235G1284, Duzib235G1363, Duzib235G1538, Duzib248G0275, Duzib248G0660, Duzib248G0805, Duzib248G1206, Duzib248G1613, Duzib248G1614, Duzib248G1670, Duzib251G0111, Duzib251G0294,
Duzib251G0629, Duzib259G0001, Duzib259G0003, Duzib264G0085, Duzib264G0131, Duzib264G0208, Duzib264G0222, Duzib264G0278, Duzib264G0332, Duzib264G0374, Duzib264G0422, Duzib264G0459, Duzib264G0524, Duzib264G0709, Duzib264G0755, Duzib264G0857, Duzib264G1050, Duzib264G1190, Duzib264G1225, Duzib264G1231, Duzib264G1286, Duzib268G0060, Duzib268G0067, Duzib268G0269, Duzib268G0309,
Duzib268G0357, Duzib268G0423, Duzib268G0816, Duzib268G0990, Duzib268G1089, Duzib268G1151, Duzib268G1308, Duzib268G1340, Duzib268G1490, Duzib268G1518, Duzib268G1618, Duzib268G1652, Duzib268G1759, Duzib268G1761, Duzib268G1776, Duzib276G0001
